Histidine biosynthesis in Palleronia LCG004

Genome GCF_032931615.1 (Alphaproteobacteria); 9 of 11 orthologous groups present.

- PrsA, Phosphoribosylpyrophosphate synthetase (COG0462; EC 2.7.6.1): RVY76_RS01240 (WP_317375263.1, 339 aa)
- HisG, ATP phosphoribosyltransferase (COG0040; EC 2.4.2.17): RVY76_RS10685 (WP_317373957.1, 229 aa)
- HisI2, Phosphoribosyl-ATP pyrophosphohydrolase (COG0140; EC 3.6.1.31): RVY76_RS05690 (WP_317376414.1, 102 aa)
- HisI1, Phosphoribosyl-AMP cyclohydrolase (COG0139; EC 3.5.4.19): RVY76_RS03150 (WP_317375783.1, 119 aa)
- HisA, Phosphoribosylformimino-5-aminoimidazole carboxamide ribonucleotide (ProFAR) isomerase (COG0106; EC 5.3.1.16): RVY76_RS05675 (WP_317376411.1, 239 aa)
- HisF, Imidazole glycerol-phosphate, synthase subunit (COG0107; EC 4.3.2.10): RVY76_RS05685 (WP_317376413.1, 253 aa)
- HisH, Imidazole glycerol-phosphate synthase, glutamine amidotransferase subunit (COG0118; EC 4.3.2.10): RVY76_RS05660 (WP_317376408.1, 214 aa)
- HisB2, Imidazole glycerol-phosphate dehydratase (COG0131; EC 4.2.1.19): RVY76_RS05655 (WP_317376407.1, 195 aa)
- HisD, Histidinol dehydrogenase (COG0141; EC 1.1.1.23): RVY76_RS03350 (WP_317375841.1, 435 aa)
Not found in this genome: HisB1/GmhB (COG0241), HIS2 (COG1387)
